# Calcium signaling pathway - Xenopus tropicalis (tropical clawed frog)
KEGG pathway xtr04020
Organism: Xenopus tropicalis (tropical clawed frog) (Eukaryotes > Animals > Amphibians > Anura)
Projected from a reference pathway through KEGG orthologs, so not all of it need apply to this organism.
Class: Environmental Information Processing > Signal transduction

Ca2+ that enters the cell from the outside is a principal source of signal Ca2+. Entry of Ca2+ is driven by the presence of a large electrochemical gradient across the plasma membrane. Cells use this external source of signal Ca2+ by activating various entry channels with widely different properties. The voltage-operated channels (VOCs) are found in excitable cells and generate the rapid Ca2+ fluxes that control fast cellular processes. There are many other Ca2+-entry channels, such as the receptor-operated channels (ROCs), for example the NMDA (N-methyl-D-aspartate) receptors (NMDARs) that respond to glutamate. There also are second-messenger-operated channels (SMOCs) and store-operated channels (SOCs). The other principal source of Ca2+ for signalling is the internal stores that are located primarily in the endoplasmic/sarcoplasmic reticulum (ER/SR), in which inositol-1,4,5-trisphosphate receptors (IP3Rs) or ryanodine receptors (RYRs) regulate the release of Ca2+. The principal activator of these channels is Ca2+ itself and this process of Ca2+-induced Ca2+ release is central to the mechanism of Ca2+ signalling. Various second messengers or modulators also control the release of Ca2+. IP3, which is generated by pathways using different isoforms of phospholipase C (PLCbeta, delta, epsilon, gamma and zeta), regulates the IP3Rs. Cyclic ADP-ribose (cADPR) releases Ca2+ via RYRs. Nicotinic acid adenine dinucleotide phosphate (NAADP) may activate a distinct Ca2+ release mechanism on separate acidic Ca2+ stores. Ca2+ release via the NAADP-sensitive mechanism may also feedback onto either RYRs or IP3Rs. cADPR and NAADP are generated by CD38. This enzyme might be sensitive to the cellular metabolism, as ATP and NADH inhibit it. The influx of Ca2+ from the environment or release from internal stores causes a very rapid and dramatic increase in cytoplasmic calcium concentration, which has been widely exploited for signal transduction. Some proteins, such as troponin C (TnC) involved in muscle contraction, directly bind to and sense Ca2+. However, in other cases Ca2+ is sensed through intermediate calcium sensors such as calmodulin (CALM).

Interactions and regulation (reference wiring, genes placed by orthology)
  slc8a3 group (slc8a3, slc8a1, slc8a2, 100487899 [SLC8A]) is linked to Sodium cation and Calcium cation (relation type not given).
  Calcium cation is linked to plcd4/plcd1/plcd3 and mcu (relation type not given).
  plcd4/plcd1/plcd3 is linked to itpr1/itpr2/itpr3 via D-myo-Inositol 1,4,5-trisphosphate.
  plcd4/plcd1/plcd3 is linked to prkca/prkcb/prkcg via Diacylglycerol.
  itpr1/itpr2/itpr3 is linked to Calcium cation (relation type not given).
  prkca/prkcb/prkcg is linked to Calcium cation (relation type not given).
  chrm1 group (chrm1, chrm3, chrm5, adrb1, adrb2, drd1, hrh2, htr4, htr5a, htr6, htr7l, htr7, adora2a, adora2b, drd1c, drd5, 100490372 [HRH2], 100496115 [HTR4], 100489755 [ADORA2A]) activates gnas/gnal.
  gnas/gnal activates adcy1 group (adcy1, dnajc27, adcy4, adcy7, adcy8, adcy9).
  adcy1 group is linked to prkacb group (prkacb, prkaca, 100488597 [PKA], 101731553 [PKA], 105946713 [PKA], 108648814 [PKA], 116407821 [PKA], 116407822 [PKA], 116407825 [PKA], 116411737 [PKA]) via 3',5'-Cyclic AMP.
  prkacb group inhibits pln by phosphorylation.
  pln inhibits atp2a2/atp2a1/atp2a3.
  atp2a2/atp2a1/atp2a3 is linked to Calcium cation (relation type not given).
  atp2b3 group (atp2b3, atp2b1, atp2b2, atp2b4) is linked to Calcium cation (relation type not given).
  stim1/stim2/101730384 [STIM2] activates orai1/orai2.
  orai1/orai2 is linked to Calcium cation (relation type not given).
  sln.2/sln inhibits atp2a2/atp2a1/atp2a3.
  The complex of vdac1/vdac2/vdac3 + ppif/100488106 [PPIF]/100496569 [PPIF] + slc25a4/slc25a5 is linked to Calcium cation (relation type not given).
  tnnc1/tnnc2 is linked to Calcium cation (relation type not given).
  cacna1c/cacna1f/cacna1s is linked to Calcium cation (relation type not given).
  cacna1c/cacna1f/cacna1s activates ryr1/ryr3.
  ryr1/ryr3 is linked to Calcium cation (relation type not given).
  cacna1a/cacna1b/cacna1e is linked to Calcium cation (relation type not given).
  cacna1g/cacna1h/cacna1i is linked to Calcium cation (relation type not given).
  chrna7 group (chrna7, grin1, grin2a, grin2b, grin2c, grin2d, grin3a, grin3b, p2rx1, p2rx2, p2rx4, p2rx5, p2rx6, p2rx7, p2rx7.2, 100487782 [CHRNA7]) is linked to Calcium cation (relation type not given).
  phkg1 group (phkg1, phkg2, phka1, phkb, phka2) binds calm2/calm1/calml4.
  calm2/calm1/calml4 activates mylkl group (mylkl, mylk4, mylk2, mylk3, mylk), pde1b/pde1a/pde1c and adcy1/dnajc27/adcy8.
  calm2/calm1/calml4 is linked to Calcium cation (relation type not given).
  calm2/calm1/calml4 binds nos1/nos2/nos3.
  ppp3cc group (ppp3cc, ppp3cb, ppp3ca, ppp3r1) binds calm2/calm1/calml4.
  ppp3cc group activates nfatc1 group (nfatc1, nfatc2, nfatc3, nfatc4) and tfeb by dephosphorylation.
  camk1d group (camk1d, camk1g, camk1, camk2a, camk2d, camk2g, camk2b, camk4, 100496389 [CAMK4]) binds calm2/calm1/calml4.
  egf group (egf, tgfa, XB5893022, pdgfa, pdgfb, pdgfd, pdgfc, fgf1, fgf2, fgf4, fgf6, fgf9, fgf22, fgf20, fgf5, fgf16, fgf3, fgf8, fgf7, fgf10, fgf19, fgf6l, fgf23, fgf23.2, vegfa, vegfd, vegfc, ngf, hgf, mst1, gdnf) activates egfr group (egfr, erbb2, erbb3, erbb4, pdgfra, pdgfrb, fgfr1, fgfr2, fgfr3, fgfr4, flt1, kdrl, flt4, kdr, ntrk1, ntrk2, ntrk3, met, mst1r, ret).
  egfr group activates plcg1/plcg2/100496658 [PLCG1].
  plcg1/plcg2/100496658 [PLCG1] is linked to itpr1/itpr2/itpr3 via D-myo-Inositol 1,4,5-trisphosphate.
  plcg1/plcg2/100496658 [PLCG1] is linked to prkca/prkcb/prkcg via Diacylglycerol.
  f2r group (f2r, bdkrb2, chrm1, chrm2, chrm3, adra1a, adra1b, adra1d, hrh1, htr2a, htr2c, htr2b, agtr1, grpr, cckar, cckbr, cxcr4, ednra, ednrb, ednrb2, ntsr2, ntsr1, tacr1, tacr3, avpr1a, avpr1b, oxtr, lhcgr, ptger1, ptger3, ptgfr, tbxa2r, ptafr, trhr3, trhr, trhr2, ltb4r2, XB5844514, cysltr1, grm1, grm5, 101733812 [AGTR1], 116412424 [NTSR1]) activates gnaq group (gnaq, gna11, gna14, gna15).
  gnaq group activates plcb4 group (plcb4, plcb3, plcb2, plcb1).
  plcb4 group is linked to itpr1/itpr2/itpr3 via D-myo-Inositol 1,4,5-trisphosphate.
  plcb4 group is linked to prkca/prkcb/prkcg via Diacylglycerol.
  XB5798883/XB5734592/101734149 [IGH] activates plcg1/plcg2/100496658 [PLCG1].
  plce1 is linked to itpr1/itpr2/itpr3 via D-myo-Inositol 1,4,5-trisphosphate.
  plce1 is linked to prkca/prkcb/prkcg via Diacylglycerol.
  plce1 is linked to 3',5'-Cyclic AMP (relation type not given).
  casq1/casq2 binds the complex of asph + ryr1/ryr3.
  ptk2b is linked to Calcium cation (relation type not given).
  cd38 is linked to ryr1/ryr3 via Cyclic ADP-ribose.
  cd38 is linked to ATP and NADH (relation type not given).
  cd38 is linked to tpcn1/tpcn2 via Nicotinic acid adenine dinucleotide phosphate.
  tpcn1/tpcn2 is linked to Calcium cation (relation type not given).
  sphk2/sphk1 is linked to Sphingosine 1-phosphate (relation type not given).
  1-Phosphatidyl-1D-myo-inositol 3,5-bisphosphate is linked to tpcn1/tpcn2 and mcoln1/mcoln2/mcoln3 (relation type not given).
  mcoln1/mcoln2/mcoln3 is linked to Calcium cation (relation type not given).
  itpka/itpkb/itpkc is linked to Calcium cation (relation type not given).

Genes
  asph (548451): aspartyl/asparaginyl beta-hydroxylase [K00476; EC 1.14.11.16]
  phkg1 (448255): phosphorylase b kinase gamma catalytic chain, skeletal muscle/heart isoform [K00871; EC 2.7.11.19]
  phkg2 (779740): phosphorylase b kinase gamma catalytic chain, liver/testis isoform [K00871; EC 2.7.11.19]
  mylkl (100489678): myosin light chain kinase, smooth muscle [K00907; EC 2.7.11.18]
  mylk4 (100497991): myosin light chain kinase family member 4 isoform X2 [K00907; EC 2.7.11.18]
  mylk2 (100498081): myosin light chain kinase 2, skeletal/cardiac muscle [K00907; EC 2.7.11.18]
  mylk3 (100498243): myosin light chain kinase 3 isoform X1 [K00907; EC 2.7.11.18]
  mylk (101730432): myosin light chain kinase, smooth muscle isoform X1 [K00907; EC 2.7.11.18]
  itpka (100486229): inositol-trisphosphate 3-kinase A [K00911; EC 2.7.1.127]
  itpkb (100497340): LOW QUALITY PROTEIN: inositol-trisphosphate 3-kinase B [K00911; EC 2.7.1.127]
  itpkc (779709): inositol-trisphosphate 3-kinase C [K00911; EC 2.7.1.127]
  100496658: 1-phosphatidylinositol 4,5-bisphosphate phosphodiesterase gamma-1 isoform X1 [K01116; EC 3.1.4.11]
  plcg1 (100496674): 1-phosphatidylinositol 4,5-bisphosphate phosphodiesterase gamma-1 [K01116; EC 3.1.4.11]
  cd38 (496666): ADP-ribosyl cyclase/cyclic ADP-ribose hydrolase 1 [K01242; EC 3.2.2.6, 2.4.99.20]
  calm2 (100496298): calmodulin-2 [K02183]
  calm1 (493522): calmodulin [K02183]
  calml4 (496530): calmodulin-like protein 4 [K02183]
  ngf (100170161): beta-nerve growth factor precursor [K02582]
  prkca (780209): protein kinase C alpha type [K02677; EC 2.7.11.13]
  ntrk1 (100489637): high affinity nerve growth factor receptor [K03176; EC 2.7.10.1]
  f2r (100493325): proteinase-activated receptor 1 [K03914]
  bdkrb2 (100127763): B2 bradykinin receptor [K03916]
  chrm1 (100490434): muscarinic acetylcholine receptor M1 [K04129]
  chrm2 (100485603): muscarinic acetylcholine receptor M2 [K04130]
  chrm3 (100493547): muscarinic acetylcholine receptor M3 [K04131]
  chrm5 (100498518): muscarinic acetylcholine receptor M5 [K04133]
  adra1a (100492776): alpha-1A adrenergic receptor [K04135]
  adra1b (100488806): alpha-1B adrenergic receptor [K04136]
  adra1d (100495969): alpha-1D adrenergic receptor [K04137]
  adrb1 (116412276): beta-1 adrenergic receptor [K04141]
  adrb2 (100144654): beta-2 adrenergic receptor [K04142]
  adrb1 (100487086): beta-4C adrenergic receptor [K04143]
  drd1 (100485463): D(1A) dopamine receptor [K04144]
  hrh1 (100495566): histamine H1 receptor [K04149]
  100490372: octopamine receptor [K04150]
  hrh2 (100491392): histamine H2 receptor [K04150]
  htr2a (100492782): 5-hydroxytryptamine receptor 2A [K04157]
  htr2c (100496012): 5-hydroxytryptamine receptor 2A [K04157]
  htr2b (101731179): 5-hydroxytryptamine receptor 2B [K04157]
  htr4 (100493952): 5-hydroxytryptamine receptor 4 isoform X1 [K04160]
  100496115: trace amine-associated receptor 1 [K04160]
  htr5a (100487444): 5-hydroxytryptamine receptor 5A [K04161]
  htr6 (100493899): 5-hydroxytryptamine receptor 6 [K04162]
  htr7l (100486231): 5-hydroxytryptamine receptor 7 [K04163]
  htr7 (100494876): 5-hydroxytryptamine receptor 7 [K04163]
  agtr1 (100170183): type-1 angiotensin II receptor [K04166]
  101733812: type-1 angiotensin II receptor [K04166]
  grpr (100486428): gastrin-releasing peptide receptor [K04169]
  cxcr4 (100038176): C-X-C chemokine receptor type 4 [K04189]
  cckar (100492455): cholecystokinin receptor type A [K04194]
  cckbr (101732125): gastrin/cholecystokinin type B receptor [K04194]
  ednra (779728): endothelin-1 receptor precursor [K04197]
  ednrb (779931): endothelin B receptor precursor [K04198]
  ednrb2 (780133): endothelin receptor B subtype 2 precursor [K04198]
  ntsr2 (101730337): neurotensin receptor type 2 [K04211]
  ntsr1 (116407985): neurotensin receptor type 1 [K04211]
  116412424: neurotensin receptor type 1-like [K04211]
  tacr1 (100127678): substance-P receptor [K04222]
  tacr3 (100486525): neuromedin-K receptor [K04224]
  avpr1a (100488869): vasopressin V1a receptor [K04226]
  avpr1b (100487856): vasopressin V1b receptor [K04227]
  oxtr (100493876): oxytocin receptor [K04229]
  lhcgr (100493814): lutropin-choriogonadotropic hormone receptor [K04248]
  ptger1 (100490598): prostaglandin E2 receptor EP1 subtype [K04258]
  ptger3 (100495208): prostaglandin E2 receptor EP3 subtype [K04260]
  ptgfr (100158591): prostaglandin F receptor [K04262]
  tbxa2r (100145351): thromboxane A2 receptor [K04264]
  adora2a (100127551): adenosine receptor A2a [K04266]
  100489755: adenosine receptor A2b-like [K04266]
  adora2b (100496230): adenosine receptor A2b [K04267]
  ptafr (493365): platelet-activating factor receptor [K04279]
  trhr3 (100489565): thyrotropin-releasing hormone receptor [K04282]
  trhr (100492507): thyrotropin-releasing hormone receptor [K04282]
  trhr2 (100498158): thyrotropin-releasing hormone receptor [K04282]
  ltb4r2 (100489628): leukotriene B4 receptor 2 [K04297]
  XB5844514 (100494196): cysteinyl leukotriene receptor 2 [K04322]
  cysltr1 (100497435): cysteinyl leukotriene receptor 1 [K04322]
  cacna1a (100492135): voltage-dependent P/Q-type calcium channel subunit alpha-1A isoform X1 [K04344]
  prkacb (100038053): cAMP-dependent protein kinase catalytic subunit beta [K04345; EC 2.7.11.11]
  100488597: protein kinase C delta type [K04345; EC 2.7.11.11]
  101731553: serine/threonine-protein kinase N1 [K04345; EC 2.7.11.11]
  105946713: protein kinase C delta type [K04345; EC 2.7.11.11]
  108648814: protein kinase C delta type [K04345; EC 2.7.11.11]
  116407821: putative protein kinase C delta type homolog [K04345; EC 2.7.11.11]
  116407822: putative protein kinase C delta type homolog [K04345; EC 2.7.11.11]
  116407825: protein kinase C delta type-like [K04345; EC 2.7.11.11]
  116411737: protein kinase C delta type-like [K04345; EC 2.7.11.11]
  prkaca (549157): cAMP-dependent protein kinase catalytic subunit alpha [K04345; EC 2.7.11.11]
  ppp3cc (100037840): serine/threonine-protein phosphatase 2B catalytic subunit gamma isoform [K04348; EC 3.1.3.16]
  ppp3cb (100037857): serine/threonine-protein phosphatase 2B catalytic subunit beta isoform [K04348; EC 3.1.3.16]
  ppp3ca (100144934): serine/threonine-protein phosphatase 2B catalytic subunit alpha isoform [K04348; EC 3.1.3.16]
  egf (100127663): pro-epidermal growth factor precursor [K04357]
  fgf4 (100217325): fibroblast growth factor 4 precursor [K04358]
  fgf6 (100217326): fibroblast growth factor 6 precursor [K04358]
  fgf9 (100217327): fibroblast growth factor 9 [K04358]
  fgf22 (100233215): fibroblast growth factor 22 precursor [K04358]
  fgf20 (100233218): fibroblast growth factor 20 [K04358]
  fgf5 (100486176): fibroblast growth factor 5 [K04358]
  fgf16 (100492309): fibroblast growth factor 16 [K04358]
  fgf3 (493516): fibroblast growth factor 3 precursor [K04358]
  fgf8 (493525): fibroblast growth factor 8 precursor [K04358]
  fgf7 (496833): fibroblast growth factor 7 [K04358]
  fgf10 (548923): fibroblast growth factor 10 precursor [K04358]
  pdgfa (100038202): platelet-derived growth factor subunit A precursor [K04359]
  ntrk2 (780110): BDNF/NT-3 growth factors receptor precursor [K04360; EC 2.7.10.1]
  egfr (100492965): epidermal growth factor receptor [K04361; EC 2.7.10.1]
  fgfr1 (548648): fibroblast growth factor receptor 1 precursor [K04362; EC 2.7.10.1]
  pdgfra (100124862): platelet-derived growth factor receptor alpha precursor [K04363; EC 2.7.10.1]
  nfatc1 (780197): nuclear factor of activated T-cells, cytoplasmic 1 [K04446]
  camk2a (100101771): calcium/calmodulin-dependent protein kinase type II subunit alpha [K04515; EC 2.7.11.17]
  camk2d (100135023): calcium/calmodulin-dependent protein kinase type II subunit delta [K04515; EC 2.7.11.17]
  camk2g (100135711): calcium/calmodulin-dependent protein kinase type II subunit gamma [K04515; EC 2.7.11.17]
  camk2b (780379): calcium/calmodulin-dependent protein kinase type II subunit beta [K04515; EC 2.7.11.17]
  grm1 (100495945): metabotropic glutamate receptor 1 isoform X1 [K04603]
  grm5 (100485273): metabotropic glutamate receptor 5 isoform X2 [K04604]
  gnas (407931): guanine nucleotide-binding protein G(s) subunit alpha isoform X1 [K04632]
  gnal (100216229): guanine nucleotide-binding protein G(olf) subunit alpha [K04633]
  gnaq (733773): guanine nucleotide-binding protein G(q) subunit alpha [K04634]
  gna11 (394755): guanine nucleotide-binding protein subunit alpha-11 [K04635]
  gna14 (493416): guanine nucleotide-binding protein subunit alpha-14 [K04636]
  gna15 (100496529): guanine nucleotide-binding protein subunit alpha-15 [K04637]
  sphk2 (100494664): sphingosine kinase 2 [K04718; EC 2.7.1.91]
  sphk1 (549672): sphingosine kinase 1 [K04718; EC 2.7.1.91]
  100487782: neuronal acetylcholine receptor subunit alpha-7 isoform X2 [K04809]
  chrna7 (100493611): neuronal acetylcholine receptor subunit alpha-7 isoform X1 [K04809]
  cacna1b (100489231): voltage-dependent N-type calcium channel subunit alpha-1B [K04849]
  cacna1c (100488055): voltage-dependent L-type calcium channel subunit alpha-1C isoform X2 [K04850]
  cacna1e (100488514): voltage-dependent R-type calcium channel subunit alpha-1E isoform X2 [K04852]
  cacna1f (100485906): voltage-dependent L-type calcium channel subunit alpha-1F isoform X1 [K04853]
  cacna1g (100497283): voltage-dependent T-type calcium channel subunit alpha-1G isoform X4 [K04854]
  cacna1h (100494894): voltage-dependent T-type calcium channel subunit alpha-1H isoform X1 [K04855]
  cacna1i (100494599): voltage-dependent T-type calcium channel subunit alpha-1I [K04856]
  cacna1s (100485035): voltage-dependent L-type calcium channel subunit alpha-1S [K04857]
  itpr1 (100493341): inositol 1,4,5-trisphosphate receptor type 1 isoform X10 [K04958]
  itpr2 (100124748): inositol 1,4,5-trisphosphate receptor type 2 isoform X1 [K04959]
  itpr3 (100124749): inositol 1,4,5-trisphosphate receptor type 3 [K04960]
  ryr1 (100495378): ryanodine receptor 1 isoform X2 [K04961]
  ryr3 (101731188): ryanodine receptor 3 isoform X1 [K04963]
  mcoln1 (496811): mucolipin-1 [K04992]
  mcoln2 (100379826): mucolipin-2 isoform X1 [K04993]
  mcoln3 (549558): mucolipin-3 [K04994]
  erbb2 (100492078): receptor tyrosine-protein kinase erbB-2 [K05083; EC 2.7.10.1]
  erbb3 (100493384): receptor tyrosine-protein kinase erbB-3 [K05084; EC 2.7.10.1]
  erbb4 (100493234): receptor tyrosine-protein kinase erbB-4 [K05085; EC 2.7.10.1]
  pdgfrb (100487523): platelet-derived growth factor receptor beta [K05089; EC 2.7.10.1]
  fgfr2 (100124910): fibroblast growth factor receptor 2 precursor [K05093; EC 2.7.10.1]
  fgfr3 (100196923): fibroblast growth factor receptor 3 [K05094; EC 2.7.10.1]
  fgfr4 (549077): fibroblast growth factor receptor 4 precursor [K05095; EC 2.7.10.1]
  flt1 (100492992): vascular endothelial growth factor receptor 1 [K05096; EC 2.7.10.1]
  kdrl (100495109): vascular endothelial growth factor receptor kdr-like isoform X1 [K05096; EC 2.7.10.1]
  flt4 (100493801): vascular endothelial growth factor receptor 3 isoform X1 [K05097; EC 2.7.10.1]
  kdr (100487501): vascular endothelial growth factor receptor 2 [K05098; EC 2.7.10.1]
  met (100485823): hepatocyte growth factor receptor [K05099; EC 2.7.10.1]
  mst1r (100496572): macrophage-stimulating protein receptor [K05100; EC 2.7.10.1]
  ntrk3 (100487541): NT-3 growth factor receptor isoform X3 [K05101; EC 2.7.10.1]
  ret (100495902): proto-oncogene tyrosine-protein kinase receptor Ret isoform X2 [K05126; EC 2.7.10.1]
  grin1 (780048): glutamate receptor ionotropic, NMDA 1 precursor [K05208]
  grin2a (100489006): glutamate receptor ionotropic, NMDA 2A [K05209]
  grin2b (100490580): glutamate receptor ionotropic, NMDA 2B [K05210]
  grin2c (100496638): glutamate receptor ionotropic, NMDA 2C isoform X1 [K05211]
  grin2d (100496465): glutamate receptor ionotropic, NMDA 2D [K05212]
  grin3a (100486849): glutamate receptor ionotropic, NMDA 3A [K05213]
  grin3b (100497172): glutamate receptor ionotropic, NMDA 3B [K05214]
  p2rx1 (100485618): P2X purinoceptor 1 isoform X2 [K05215]
  p2rx2 (101730278): P2X purinoceptor 2 [K05216]
  p2rx4 (100489363): P2X purinoceptor 4 [K05218]
  p2rx5 (100485445): P2X purinoceptor 5 [K05219]
  p2rx7 (100490662): P2X purinoceptor 4 [K05220]
  p2rx7.2 (100490828): P2X purinoceptor 7 [K05220]
  p2rx6 (105948055): P2X purinoceptor 6 isoform X2 [K05221]
  vegfa (100038089): vascular endothelial growth factor A precursor [K05448]
  vegfd (100144690): vascular endothelial growth factor D [K05449]
  vegfc (100487606): vascular endothelial growth factor C [K05449]
  pdgfd (100492060): platelet-derived growth factor D [K05450]
  pdgfc (100494492): platelet-derived growth factor C [K05450]
  gdnf (100498061): glial cell line-derived neurotrophic factor [K05452]
  hgf (100495840): hepatocyte growth factor isoform X1 [K05460]
  drd1c (100124855): D(1C) dopamine receptor [K05840]
  drd5 (100495174): D(1B) dopamine receptor [K05840]
  slc8a3 (100487508): sodium/calcium exchanger 3 isoform X4 [K05849]
  100487899: sodium/calcium exchanger 1 isoform X1 [K05849]
  slc8a1 (100492166): sodium/calcium exchanger 1 isoform X2 [K05849]
  slc8a2 (100495074): sodium/calcium exchanger 2 [K05849]
  atp2b3 (100125191): plasma membrane calcium-transporting ATPase 3 [K05850; EC 7.2.2.10]
  atp2b1 (100127567): plasma membrane calcium-transporting ATPase 1 [K05850; EC 7.2.2.10]
  atp2b2 (100487776): plasma membrane calcium-transporting ATPase 2 isoform X1 [K05850; EC 7.2.2.10]
  atp2b4 (100488346): plasma membrane calcium-transporting ATPase 4 isoform X3 [K05850; EC 7.2.2.10]
  pln (100379739): cardiac phospholamban [K05852]
  atp2a2 (100489059): sarcoplasmic/endoplasmic reticulum calcium ATPase 2 isoform X1 [K05853; EC 7.2.2.10]
  atp2a1 (613090): sarcoplasmic/endoplasmic reticulum calcium ATPase 1 [K05853; EC 7.2.2.10]
  atp2a3 (779786): sarcoplasmic/endoplasmic reticulum calcium ATPase 3 [K05853; EC 7.2.2.10]
  plcd4 (100379715): 1-phosphatidylinositol 4,5-bisphosphate phosphodiesterase delta-4 isoform X1 [K05857; EC 3.1.4.11]
  plcd1 (100488677): 1-phosphatidylinositol 4,5-bisphosphate phosphodiesterase delta-1 isoform X1 [K05857; EC 3.1.4.11]
  plcd3 (100497993): 1-phosphatidylinositol 4,5-bisphosphate phosphodiesterase delta-3 isoform X1 [K05857; EC 3.1.4.11]
  plcb4 (100125098): 1-phosphatidylinositol 4,5-bisphosphate phosphodiesterase beta-4 isoform X1 [K05858; EC 3.1.4.11]
  plcb3 (100487267): 1-phosphatidylinositol 4,5-bisphosphate phosphodiesterase beta-3 isoform X1 [K05858; EC 3.1.4.11]
  plcb2 (101734935): 1-phosphatidylinositol 4,5-bisphosphate phosphodiesterase beta-2 [K05858; EC 3.1.4.11]
  plcb1 (780394): 1-phosphatidylinositol 4,5-bisphosphate phosphodiesterase beta-1 [K05858; EC 3.1.4.11]
  plcg2 (100496686): 1-phosphatidylinositol 4,5-bisphosphate phosphodiesterase gamma-2 isoform X2 [K05859; EC 3.1.4.11]
  plce1 (100495530): 1-phosphatidylinositol 4,5-bisphosphate phosphodiesterase epsilon-1 isoform X1 [K05860; EC 3.1.4.11]
  vdac1 (549246): voltage-dependent anion-selective channel protein 1 [K05862]
  slc25a4 (394504): ADP/ATP translocase 1 [K05863]
  slc25a5 (394508): ADP/ATP translocase 2 [K05863]
  tnnc1 (447990): troponin C, slow skeletal and cardiac muscles [K05865]
  camk4 (100490912): calcium/calmodulin-dependent protein kinase type IV isoform X1 [K05869; EC 2.7.11.17]
  100496389: calcium/calmodulin-dependent protein kinase type IV [K05869; EC 2.7.11.17]
  ptk2b (496459): protein-tyrosine kinase 2-beta [K05871; EC 2.7.10.2]
  ppp3r1 (395037): calcineurin subunit B type 1 [K06268]
  XB5798883 (100135349): Ig mu chain C region membrane-bound form [K06856]
  101734149: Ig heavy chain Mem5-like [K06856]
  XB5734592 (548369): uncharacterized protein LOC548369 [K06856]
  phka1 (100158624): phosphorylase b kinase regulatory subunit alpha, skeletal muscle isoform [K07190]
  phkb (100493974): phosphorylase b kinase regulatory subunit beta isoform X1 [K07190]
  phka2 (100498261): phosphorylase b kinase regulatory subunit alpha, liver isoform isoform X2 [K07190]
  adcy1 (100492373): adenylate cyclase type 1 [K08041; EC 4.6.1.1]
  dnajc27 (100038110): adenylate cyclase type 3 [K08043; EC 4.6.1.1]
  adcy4 (100497212): adenylate cyclase type 4 isoform X1 [K08044; EC 4.6.1.1]
  adcy7 (100127741): adenylate cyclase type 7 [K08047; EC 4.6.1.1]
  adcy8 (549366): uncharacterized protein LOC549366 [K08048; EC 4.6.1.1]
  adcy9 (100126441): LOW QUALITY PROTEIN: adenylate cyclase type 9 [K08049; EC 4.6.1.1]
  tgfa (100485434): protransforming growth factor alpha [K08774]
  XB5893022 (733728): protransforming growth factor alpha-like precursor [K08774]
  camk1d (100493115): calcium/calmodulin-dependent protein kinase type 1D [K08794; EC 2.7.11.17]
  camk1g (100494644): calcium/calmodulin-dependent protein kinase type 1G [K08794; EC 2.7.11.17]
  camk1 (549023): calcium/calmodulin-dependent protein kinase type 1 [K08794; EC 2.7.11.17]
  100488106: peptidyl-prolyl cis-trans isomerase [K09565; EC 5.2.1.8]
  100496569: peptidyl-prolyl cis-trans isomerase [K09565; EC 5.2.1.8]
  ppif (493394): peptidyl-prolyl cis-trans isomerase F, mitochondrial [K09565; EC 5.2.1.8]
  tnnc2 (394554): troponin C, skeletal muscle [K12042]
  nos1 (100497595): nitric oxide synthase, brain isoform X1 [K13240; EC 1.14.13.39]
  nos2 (100494698): nitric oxide synthase, inducible [K13241; EC 1.14.13.39]
  nos3 (100486016): nitric oxide synthase, endothelial [K13242; EC 1.14.13.39]
  pde1b (100036722): calcium/calmodulin-dependent 3',5'-cyclic nucleotide phosphodiesterase 1B [K13755; EC 3.1.4.17]
  pde1a (100125056): calcium/calmodulin-dependent 3',5'-cyclic nucleotide phosphodiesterase 1A [K13755; EC 3.1.4.17]
  pde1c (100495383): calcium/calmodulin-dependent 3',5'-cyclic nucleotide phosphodiesterase 1C isoform X2 [K13755; EC 3.1.4.17]
  tpcn2 (100492057): two pore calcium channel protein 2 [K14077]
  vdac2 (548947): voltage-dependent anion-selective channel protein 2 [K15040]
  vdac3 (496695): voltage-dependent anion-selective channel protein 3 [K15041]
  tfeb (780105): transcription factor EB [K15590]
  orai1 (100380109): calcium release-activated calcium channel protein 1 isoform X1 [K16056]
  orai2 (100125061): protein orai-2 [K16057]
  stim1 (403095): stromal interaction molecule 1 precursor [K16059]
  tpcn1 (100497529): two pore calcium channel protein 1 [K16896]
  nfatc2 (100490186): nuclear factor of activated T-cells, cytoplasmic 2 isoform X1 [K17332]
  nfatc3 (100216091): nuclear factor of activated T-cells, cytoplasmic 3 [K17333]
  nfatc4 (100489466): nuclear factor of activated T-cells, cytoplasmic 4 [K17334]
  pdgfb (100492827): platelet-derived growth factor subunit B precursor [K17386]
  101730384: stromal interaction molecule 2 [K18196]
  stim2 (733739): stromal interaction molecule 2 [K18196]
  fgf1 (100217324): fibroblast growth factor 1 [K18496]
  fgf2 (550087): fibroblast growth factor 2 [K18497]
  prkcb (100038043): protein kinase C beta type [K19662; EC 2.7.11.13]
  prkcg (100496779): protein kinase C gamma type isoform X2 [K19663; EC 2.7.11.13]
  mcu (100170451): calcium uniporter protein, mitochondrial [K20858]
  fgf23 (100233219): fibroblast growth factor 23 [K22428]
  fgf23.2 (100496800): fibroblast growth factor 23 [K22428]
  fgf6l (105947943): fibroblast growth factor 2-like isoform X1 [K22429]
  fgf19 (100217329): fibroblast growth factor 19 precursor [K22603]
  sln.2 (100492723): sarcolipin [K22642]
  sln (101730632): sarcolipin [K22642]
  mst1 (100494056): hepatocyte growth factor-like protein [K23441]
  casq2 (394741): calsequestrin 2 [K23445]
  casq1 (394489): calsequestrin 1 [K23468]
